EIF5A hypusination in Methanocaldococcus infernus ME

Class: Protein modification. Proteins placed by automatic annotation (unreviewed entries).

Member: deoxyhypusine synthase (EC 2.5.1.46). Genes: dys (Metin_0408, D5VR75)
  [eIF5A protein]-L-lysine + spermidine = [eIF5A protein]-deoxyhypusine + propane-1,3-diamine [RHEA:33299]
